A KEGG organism pathway
Organism: Roseobacter denitrificans (Prokaryotes > Bacteria > Alphaproteobacteria > Roseobacter)
Projected from a reference pathway through KEGG orthologs, so not all of it need apply to this organism.

Reaction sequence 1
(1) 3-Phospho-D-glycerate <=> 3-Phosphonooxypyruvate. 3-Phospho-D-glycerate + NAD+ <=> 3-Phosphonooxypyruvate + NADH + H+ (R01513, EC 1.1.1.95). Catalysed by D-3-phosphoglycerate dehydrogenase / 2-oxoglutarate reductase: serA (RD1_0197), serA (RD1_3633).
(2) 3-Phosphonooxypyruvate <=> O-Phospho-L-serine. O-Phospho-L-serine + 2-Oxoglutarate <=> 3-Phosphonooxypyruvate + L-Glutamate (R04173, EC 2.6.1.52). Catalysed by phosphoserine aminotransferase: serC (RD1_0196).
(3) O-Phospho-L-serine => L-Serine. O-Phospho-L-serine + H2O <=> L-Serine + Orthophosphate (R00582, EC 3.1.3.3). Catalysed by phosphoserine phosphatase: serB (RD1_0195).

Reaction sequence 2
(1) Choline => Betaine aldehyde. Choline + Acceptor <=> Betaine aldehyde + Reduced acceptor (R01025, EC 1.1.99.1). Catalysed by choline dehydrogenase: betA (RD1_2024).
(2) Betaine aldehyde => Betaine. Betaine aldehyde + NAD+ + H2O <=> Betaine + NADH + 2 H+ (R02565, EC 1.2.1.8). Catalysed by betaine-aldehyde dehydrogenase: betB (RD1_2023). Alternatively: Betaine aldehyde + NADP+ + H2O <=> Betaine + NADPH + 2 H+ (R02566, EC 1.2.1.8). Catalysed by betaine-aldehyde dehydrogenase: betB.

Reaction sequence 3
(1) Glycine + Lipoylprotein <=> [Protein]-S8-aminomethyldihydrolipoyllysine + CO2 (R03425, EC 1.4.4.2). Catalysed by glycine cleavage system P protein (glycine dehydrogenase): gcvP (RD1_1225).
(2) [Protein]-S8-aminomethyldihydrolipoyllysine + Tetrahydrofolate <=> Dihydrolipoylprotein + 5,10-Methylenetetrahydrofolate + Ammonia (R04125, EC 2.1.2.10). Catalysed by glycine cleavage system T protein (aminomethyltransferase): RD1_0003, gcvT (RD1_1222), RD1_3858.
(3) Dihydrolipoylprotein => Lipoylprotein. Dihydrolipoylprotein + NAD+ <=> Lipoylprotein + NADH + H+ (R03815, EC 1.8.1.4). Catalysed by dihydrolipoyl dehydrogenase: lpdA (RD1_1603), lpdA (RD1_2995), RD1_3670.
(4) From the substrate of step 2: Glycine + Tetrahydrofolate => Ammonia + 5,10-Methylenetetrahydrofolate. Glycine + Tetrahydrofolate + NAD+ <=> 5,10-Methylenetetrahydrofolate + Ammonia + CO2 + NADH + H+ (R01221, EC 1.4.1.27). Catalysed by glycine cleavage system P protein (glycine dehydrogenase): gcvP; dihydrolipoyl dehydrogenase: lpdA, RD1_3670; glycine cleavage system T protein (aminomethyltransferase): RD1_0003, gcvT, RD1_3858; glycine cleavage system H protein: gcvH (RD1_1223).

Reaction sequence 4 (genes listed for only part of it)
(1) L-Aspartate => 4-Phospho-L-aspartate. ATP + L-Aspartate <=> ADP + 4-Phospho-L-aspartate (R00480, EC 2.7.2.4). Catalysed by aspartate kinase: RD1_2157.
(2) 4-Phospho-L-aspartate => L-Aspartate 4-semialdehyde. L-Aspartate 4-semialdehyde + Orthophosphate + NADP+ <=> 4-Phospho-L-aspartate + NADPH + H+ (R02291, EC 1.2.1.11). Catalysed by aspartate-semialdehyde dehydrogenase: asd (RD1_0306).
(3) L-Aspartate 4-semialdehyde <=> L-Homoserine. L-Homoserine + NAD+ <=> L-Aspartate 4-semialdehyde + NADH + H+ (R01773, EC 1.1.1.3). Catalysed by homoserine dehydrogenase: hom (RD1_2538). Alternatively: L-Homoserine + NADP+ <=> L-Aspartate 4-semialdehyde + NADPH + H+ (R01775, EC 1.1.1.3). Catalysed by homoserine dehydrogenase: hom.
(4) L-Homoserine => O-Phospho-L-homoserine. Reaction R01771. No gene is listed for this step.
(5) O-Phospho-L-homoserine => L-Threonine. O-Phospho-L-homoserine + H2O <=> L-Threonine + Orthophosphate (R01466, EC 4.2.3.1). Catalysed by threonine synthase: thrC (RD1_2141).

Reaction sequence 5 (genes listed for only part of it)
(1) Betaine => N,N-Dimethylglycine. Reaction R13016. No gene is listed for this step.
(2) N,N-Dimethylglycine => Sarcosine. N,N-Dimethylglycine + Tetrahydrofolate + Electron-transferring flavoprotein <=> Sarcosine + 5,10-Methylenetetrahydrofolate + Reduced electron-transferring flavoprotein (R01565, EC 1.5.8.4). Catalysed by dimethylglycine dehydrogenase: RD1_0019, RD1_0607, RD1_1345, RD1_3093, RD1_3434.
(3) Sarcosine => Glycine. Sarcosine + H2O + Oxygen <=> Glycine + Formaldehyde + Hydrogen peroxide (R00610, EC 1.5.3.1). Catalysed by sarcosine oxidase, subunit alpha: soxA (RD1_1704); sarcosine oxidase, subunit beta: soxB (RD1_1701); sarcosine oxidase, subunit delta: soxD (RD1_1702); sarcosine oxidase, subunit gamma: soxG (RD1_1705). Alternatively: Sarcosine + Tetrahydrofolate + Oxygen <=> Glycine + 5,10-Methylenetetrahydrofolate + Hydrogen peroxide (R12967, EC 1.5.3.24). Catalysed by sarcosine oxidase, subunit alpha: soxA; sarcosine oxidase, subunit beta: soxB; sarcosine oxidase, subunit delta: soxD; sarcosine oxidase, subunit gamma: soxG.
(4) Glycine <=> L-Serine. 5,10-Methylenetetrahydrofolate + Glycine + H2O <=> Tetrahydrofolate + L-Serine (R00945, EC 2.1.2.1). Catalysed by glycine hydroxymethyltransferase: glyA (RD1_1165), glyA (RD1_3991), glyA (RD1_4249).
(5) L-Serine => Pyruvate. L-Serine <=> Pyruvate + Ammonia (R00220, EC 4.3.1.17, 4.3.1.19). Catalysed by L-serine dehydratase: sdaA (RD1_1917); threonine dehydratase: ilvA (RD1_0416), RD1_3931.

Reaction sequence 6 (genes listed for only part of it)
(1) Ectoine => N(alpha)-Acetyl-L-2,4-diaminobutyrate. Ectoine + H2O <=> N(alpha)-Acetyl-L-2,4-diaminobutyrate (R09800, EC 3.5.4.44). Catalysed by ectoine hydrolase: RD1_3474.
(2) N(alpha)-Acetyl-L-2,4-diaminobutyrate => L-2,4-Diaminobutanoate. N(alpha)-Acetyl-L-2,4-diaminobutyrate + H2O <=> L-2,4-Diaminobutanoate + Acetate (R09801, EC 3.5.1.125). Catalysed by N2-acetyl-L-2,4-diaminobutanoate deacetylase: RD1_3475.
(3) L-2,4-Diaminobutanoate => L-Aspartate 4-semialdehyde. Reaction R06977. No gene is listed for this step.
(4) L-Aspartate 4-semialdehyde => L-Aspartate. Reaction R09805. No gene is listed for this step.

Further reactions
N(gamma)-Acetyldiaminobutyrate => Ectoine. N(gamma)-Acetyldiaminobutyrate <=> H2O + Ectoine (R06979, EC 4.2.1.108). Catalysed by L-ectoine synthase: ectC (RD1_3431).
5-Hydroxyectoine <=> (2S,3S)-2-Acetamido-3-hydroxy-4-aminobutyrate. 5-Hydroxyectoine + H2O <=> (2S,3S)-2-Acetamido-3-hydroxy-4-aminobutyrate (R13638, EC 3.5.4.44). Catalysed by ectoine hydrolase: RD1_3474.
(2S,3S)-2-Acetamido-3-hydroxy-4-aminobutyrate => 4-Amino-L-allothreonine. (2S,3S)-2-Acetamido-3-hydroxy-4-aminobutyrate + H2O <=> 4-Amino-L-allothreonine + Acetate (R13639, EC 3.5.1.125). Catalysed by N2-acetyl-L-2,4-diaminobutanoate deacetylase: RD1_3475.
L-Threonine <=> Glycine. L-Threonine <=> Glycine + Acetaldehyde (R00751, EC 4.1.2.48). Catalysed by threonine aldolase: ltaE (RD1_3525).
Glycine <=> L-2-Amino-3-oxobutanoic acid. Acetyl-CoA + Glycine <=> CoA + L-2-Amino-3-oxobutanoic acid (R00371, EC 2.3.1.29). Catalysed by glycine C-acetyltransferase: kbl (RD1_0199).
Aminoacetone => Methylglyoxal. Aminoacetone + H2O + Oxygen <=> Methylglyoxal + Ammonia + Hydrogen peroxide (R02529, EC 1.4.3.4). Catalysed by monoamine oxidase: RD1_0535.
Glycine <=> Glyoxylate. Glycine + 2-Oxoglutarate <=> Glyoxylate + L-Glutamate (R00372, EC 2.6.1.44). Catalysed by alanine-glyoxylate transaminase / serine-glyoxylate transaminase / serine-pyruvate transaminase: sgaA (RD1_1750).
Glycine => Guanidinoacetate. L-Arginine + Glycine <=> L-Ornithine + Guanidinoacetate (R00565, EC 2.1.4.1). Catalysed by glycine amidinotransferase: gatM (RD1_1472).
Creatine => Sarcosine. Creatine + H2O <=> Sarcosine + Urea (R01566, EC 3.5.3.3). Catalysed by creatinase: cln (RD1_0929).
Glycine => 5-Aminolevulinate. Succinyl-CoA + Glycine <=> 5-Aminolevulinate + CoA + CO2 (R00830, EC 2.3.1.37). Catalysed by 5-aminolevulinate synthase: hemA (RD1_0127), hemA (RD1_1576), hemA (RD1_2827), hemA (RD1_3778).
Glycine <=> L-Allothreonine. L-Allothreonine <=> Glycine + Acetaldehyde (R06171, EC 4.1.2.48). Catalysed by threonine aldolase: ltaE.
L-Threonine => 2-Oxobutanoate. L-Threonine <=> 2-Oxobutanoate + Ammonia (R00996, EC 4.3.1.19). Catalysed by threonine dehydratase: ilvA, RD1_3931.
L-Threonine => L-2-Amino-3-oxobutanoic acid. L-Threonine + NAD+ <=> L-2-Amino-3-oxobutanoic acid + NADH + H+ (R01465, EC 1.1.1.103). Catalysed by threonine 3-dehydrogenase: tdh (RD1_0198).
L-Serine <=> Hydroxypyruvate. L-Serine + Pyruvate <=> Hydroxypyruvate + L-Alanine (R00585, EC 2.6.1.51). Catalysed by alanine-glyoxylate transaminase / serine-glyoxylate transaminase / serine-pyruvate transaminase: sgaA.
L-Serine <=> Glycine. L-Serine + Glyoxylate <=> Hydroxypyruvate + Glycine (R00588, EC 2.6.1.45). Catalysed by alanine-glyoxylate transaminase / serine-glyoxylate transaminase / serine-pyruvate transaminase: sgaA.
L-Serine => L-Tryptophan. L-Serine + Indoleglycerol phosphate <=> L-Tryptophan + D-Glyceraldehyde 3-phosphate + H2O (R02722, EC 4.2.1.20). Catalysed by tryptophan synthase alpha chain: trpA (RD1_3895); tryptophan synthase beta chain: trpB (RD1_3906).
D-Glycerate <=> Hydroxypyruvate. D-Glycerate + NAD+ <=> Hydroxypyruvate + NADH + H+ (R01388, EC 1.1.1.81). Catalysed by glyoxylate/hydroxypyruvate reductase: RD1_1204.
D-Glycerate <=> Hydroxypyruvate. D-Glycerate + NADP+ <=> Hydroxypyruvate + NADPH + H+ (R01392, EC 1.1.1.79, 1.1.1.81). Catalysed by glyoxylate/hydroxypyruvate reductase: RD1_1204.
D-Glycerate => 2-Phospho-D-glycerate. D-Glycerate + ATP <=> 2-Phospho-D-glycerate + ADP (R08572, EC 2.7.1.165). Catalysed by glycerate 2-kinase: ttuD (RD1_1981), RD1_4241.
2-Phospho-D-glycerate <=> 3-Phospho-D-glycerate (R01518, EC 5.4.2.12). Catalysed by 2,3-bisphosphoglycerate-independent phosphoglycerate mutase: gpmI (RD1_0335).

Compounds on the reference map, across all species
CO2; Ammonia; Pyruvate; Glycine; Glyoxylate; L-Aspartate; L-Serine; L-Tryptophan; L-Cysteine; Tetrahydrofolate; 2-Oxobutanoate; Choline; 5,10-Methylenetetrahydrofolate; Hydroxypyruvate; L-Threonine; 3-Phospho-D-glycerate; Sarcosine; D-Glycerate; L-Homoserine; Creatine; 5-Aminolevulinate; L-Aspartate 4-semialdehyde; Methylglyoxal; Betaine aldehyde; Guanidinoacetate; 2-Phospho-D-glycerate; Betaine; D-Serine; 1,3-Diaminopropane; O-Phospho-L-serine; N,N-Dimethylglycine; O-Phospho-L-homoserine; [Protein]-S8-aminomethyldihydrolipoyllysine; Aminoacetone; Lipoylprotein; L-Cystathionine; Phosphatidylserine; Dihydrolipoylprotein; 4-Phospho-L-aspartate; (R)-1-Aminopropan-2-ol; 3-Phosphonooxypyruvate; L-2,4-Diaminobutanoate; L-2-Amino-3-oxobutanoic acid; L-Allothreonine; Ectoine; N(gamma)-Acetyldiaminobutyrate; 5-Hydroxyectoine; N(alpha)-Acetyl-L-2,4-diaminobutyrate; (2S,3S)-2-Acetamido-3-hydroxy-4-aminobutyrate; 4-Amino-L-allothreonine

This pathway is Glycine, serine and threonine metabolism - Roseobacter denitrificans.
KEGG pathway rde00260
Class: Metabolism > Amino acid metabolism

Serine is derived from 3-phospho-D-glycerate, an intermediate of glycolysis, and glycine is derived from serine. Threonine is an essential amino acid, which animals cannot synthesize. In bacteria and plants, threonine is derived from aspartate.

Modules complete in this genome
Serine biosynthesis, glycerate-3P => serine (M00020)
Betaine biosynthesis, choline => betaine (M00555)
Glycine cleavage system (M00621)

Related pathways
Glycolysis / Gluconeogenesis; Citrate cycle (TCA cycle); Purine metabolism; Alanine, aspartate and glutamate metabolism; Cysteine and methionine metabolism; Valine, leucine and isoleucine biosynthesis; Lysine biosynthesis; Arginine and proline metabolism; Cyanoamino acid metabolism; D-Amino acid metabolism; Glycerophospholipid metabolism; Sphingolipid metabolism; Pyruvate metabolism; Glyoxylate and dicarboxylate metabolism; Propanoate metabolism; Methane metabolism; Porphyrin metabolism; Sulfur metabolism
